# Lipid metabolism > fatty acid metabolism > fatty acid degradation > alpha-oxidation > alpha dioxygenase

Organism: Glycine max
Source: MapMan bin assignment (MapMan store resource 533)

Genes assigned to this bin (4):
glyma.08g051700, LOC100794600, LOC100797235, LOC100817200

Identifier: 5.1.9.4.1
Parent bin: Lipid metabolism > fatty acid metabolism > fatty acid degradation > alpha-oxidation
